# Chloroalkane and chloroalkene degradation - Candidatus Methylomirabilis oxygeniifera
KEGG pathway mox00625
Organism: Candidatus Methylomirabilis oxygeniifera (Prokaryotes > Bacteria > Bacteria incertae sedis > Methylomirabilis)
The steps and any description are KEGG's general ones. This genome's genes are matched to them by orthology.
Class: Metabolism > Xenobiotics biodegradation and metabolism

[Reactions]
  Chloroacetaldehyde => Chloroacetic acid. Chloroacetaldehyde + NAD+ + H2O <=> Chloroacetic acid + NADH + H+ (R05286, EC 1.2.1.3). Catalysed by aldehyde dehydrogenase (NAD+): ycbD (DAMO_0152).
  2-Chloroethanol => Chloroacetaldehyde. 2-Chloroethanol + 2 Ferricytochrome cL <=> Chloroacetaldehyde + 2 Ferrocytochrome cL + 2 H+ (R09128, EC 1.1.2.7). Catalysed by methanol dehydrogenase (cytochrome c) subunit 1: mxaF (DAMO_0112); methanol dehydrogenase (cytochrome c) subunit 2: mxaI (DAMO_0115).
  trans-3-Chloro-2-propene-1-ol => trans-3-Chloroallyl aldehyde. trans-3-Chloro-2-propene-1-ol + NAD+ <=> trans-3-Chloroallyl aldehyde + NADH + H+ (R05233, EC 1.1.1.1). Catalysed by alcohol dehydrogenase, propanol-preferring: DAMO_2995.
  trans-3-Chloroallyl aldehyde => trans-3-Chloroacrylic acid. trans-3-Chloroallyl aldehyde + H2O <=> trans-3-Chloroacrylic acid + 2 H+ (R05237, EC 1.2.1.3). Catalysed by aldehyde dehydrogenase (NAD+): ycbD.
  cis-3-Chloro-2-propene-1-ol => cis-3-Chloroallyl aldehyde. cis-3-Chloro-2-propene-1-ol + NAD+ <=> cis-3-Chloroallyl aldehyde + NADH + H+ (R05234, EC 1.1.1.1). Catalysed by alcohol dehydrogenase, propanol-preferring: DAMO_2995.
  cis-3-Chloroallyl aldehyde => cis-3-Chloroacrylic acid. cis-3-Chloroallyl aldehyde + H2O <=> cis-3-Chloroacrylic acid + 2 H+ (R05238, EC 1.2.1.3). Catalysed by aldehyde dehydrogenase (NAD+): ycbD.

[Compounds on the reference map, across all species]
CO2; Acetyl-CoA; Glyoxylate; Formate; Formaldehyde; Acetaldehyde; Glycolate; Oxalate; 3-Oxopropanoate; CO; Ethylene glycol; Acetylene; Dichloromethane; Ethylene; Ethylene oxide; trans-1,3-Dichloropropene; cis-1,3-Dichloropropene; trans-3-Chloro-2-propene-1-ol; cis-3-Chloro-2-propene-1-ol; trans-3-Chloroallyl aldehyde; trans-3-Chloroacrylic acid; cis-3-Chloroacrylic acid; 1,2-Dichloroethane; 2-Chloroethanol; Chloroacetaldehyde; Chloroacetic acid; Tetrachloroethene; Trichloroethene; trans-1,2-Dichloroethene; cis-1,2-Dichloroethene; Vinyl chloride; Trichloroethanol; TCE epoxide; Dichloroacetate; Trichloroacetate; Chloral; cis-3-Chloroallyl aldehyde; 1,1,1-Trichloroethane; 1,1-Dichloroethane; Chloroethane; Chloroethylene oxide; 2-Hydroxyethyl-CoM; 2-Chloro-2-hydroxyethyl-CoM

[Related pathways]
  Pyruvate metabolism; Glyoxylate and dicarboxylate metabolism; Methane metabolism
